Organism: Rhodococcus tukisamuensis. Proteins placed by automatic annotation (unreviewed entries).

Sub-pathway: (S)-tetrahydrodipicolinate from L-aspartate
Step 1 of 4: aspartate kinase (EC 2.7.2.4). Genes: SAMN05444580_101352 (A0A1G6MYT2)
  L-aspartate + ATP = 4-phospho-L-aspartate + ADP [RHEA:23776]
Step 2 of 4: aspartate-semialdehyde dehydrogenase (EC 1.2.1.11). Genes: asd (SAMN05444580_101353, A0A1G6MXY1)
  L-aspartate 4-semialdehyde + phosphate + NADP(+) = 4-phospho-L-aspartate + NADPH + H(+) [RHEA:24284]
Step 3 of 4: 4-hydroxy-tetrahydrodipicolinate synthase (EC 4.3.3.7). Genes: dapA (SAMN05444580_102348, A0A1G6R6K9)
  L-aspartate 4-semialdehyde + pyruvate = (2S,4S)-4-hydroxy-2,3,4,5-tetrahydrodipicolinate + H2O + H(+) [RHEA:34171]
Step 4 of 4: 4-hydroxy-tetrahydrodipicolinate reductase (EC 1.17.1.8). Genes: dapB (SAMN05444580_102359, A0A1G6R6T6)
  (S)-2,3,4,5-tetrahydrodipicolinate + NAD(+) + H2O = (2S,4S)-4-hydroxy-2,3,4,5-tetrahydrodipicolinate + NADH + H(+) [RHEA:35323]
  (S)-2,3,4,5-tetrahydrodipicolinate + NADP(+) + H2O = (2S,4S)-4-hydroxy-2,3,4,5-tetrahydrodipicolinate + NADPH + H(+) [RHEA:35331]

Sub-pathway: DL-2,6-diaminopimelate from (S)-tetrahydrodipicolinate
Step 1 of 1: diaminopimelate dehydrogenase (EC 1.4.1.16). Genes: SAMN05444580_106124 (A0A1G6X8G3)
  meso-2,6-diaminopimelate + NADP(+) + H2O = (S)-2-amino-6-oxoheptanedioate + NH4(+) + NADPH + H(+) [RHEA:13561]

Sub-pathway: LL-2,6-diaminopimelate from (S)-tetrahydrodipicolinate (succinylase route)
Step 1 of 3: 2,3,4,5-tetrahydropyridine-2,6-dicarboxylate N-succinyltransferase (EC 2.3.1.117). Genes: dapD (SAMN05444580_12710, A0A1G7ETT1)
  (S)-2,3,4,5-tetrahydrodipicolinate + succinyl-CoA + H2O = (S)-2-succinylamino-6-oxoheptanedioate + CoA [RHEA:17325]

Sub-pathway: DL-2,6-diaminopimelate from LL-2,6-diaminopimelate
Step 1 of 1: diaminopimelate epimerase (EC 5.1.1.7). Genes: dapF (SAMN05444580_102305, A0A1G6R2D7)
  (2S,6S)-2,6-diaminopimelate = meso-2,6-diaminopimelate [RHEA:15393]

Sub-pathway: L-lysine from DL-2,6-diaminopimelate
Step 1 of 1: diaminopimelate decarboxylase (EC 4.1.1.20). Genes: lysA (SAMN05444580_11099, A0A1G7AAH7), lysA (SAMN05444580_11867, A0A1G7D905)
  meso-2,6-diaminopimelate + H(+) = L-lysine + CO2 [RHEA:15101]

Pathway: L-lysine biosynthesis via DAP pathway (amino-acid biosynthesis) in Rhodococcus tukisamuensis.
